Purine and Pyrimidine Biosynthesis in Acidibacillus ferrooxidans SLC66
Subsystem of EMBL GEMs Acidibacillus ferrooxidans SLC66, a genome-scale metabolic model of Acidibacillus ferrooxidans SLC66. It holds 20 reactions and 17 genes.
The model file names no subsystems; reactions are grouped by the subsystem or pathway that their identifiers have in BiGG, VMH, KEGG or MetaCyc, so a group may be only a fragment of its pathway.

1. Adenylosuccinate synthase (ADSS), EC 6.3.4.4
   L-Aspartate + GTP + IMP → N6-(1,2-Dicarboxyethyl)-AMP + GDP + 2 H+ + Phosphate  (cytosol)
   Genes: WP_067563892.1

2. Adenylsuccinate lyase (ADSL1r), EC 4.3.2.2
   N6-(1,2-Dicarboxyethyl)-AMP ⇌ AMP + Fumarate  (cytosol)
   Genes: WP_067561010.1

3. Adenylosuccinate lyase (ADSL2r), EC 4.3.2.2
   (S)-2-[5-Amino-1-(5-phospho-D-ribosyl)imidazole-4-carboxamido]succinate ⇌ 5-Amino-1-(5-Phospho-D-ribosyl)imidazole-4-carboxamide + Fumarate  (cytosol)
   Genes: WP_067561010.1

4. Phosphoribosylaminoimidazolecarboxamide formyltransferase (AICART), EC 2.1.2.3
   10-Formyltetrahydrofolate + 5-Amino-1-(5-Phospho-D-ribosyl)imidazole-4-carboxamide ⇌ 5-Formamido-1-(5-phospho-D-ribosyl)imidazole-4-carboxamide + 5,6,7,8-Tetrahydrofolate  (cytosol)
   Genes: WP_067561023.1

5. Phosphoribosylglycinamide formyltransferase (GARFT), EC 2.1.2.2
   10-Formyltetrahydrofolate + N1-(5-Phospho-D-ribosyl)glycinamide ⇌ N2-Formyl-N1-(5-phospho-D-ribosyl)glycinamide + H+ + 5,6,7,8-Tetrahydrofolate  (cytosol)
   Genes: WP_067561021.1

6. Aspartate carbamoyltransferase (ASPCT), EC 2.1.3.2
   L-Aspartate + Carbamoyl phosphate → N-Carbamoyl-L-aspartate + H+ + Phosphate  (cytosol)

7. Dihydroorotase (DHORTS), EC 3.5.2.3
   (S)-Dihydroorotate + H2O ⇌ N-Carbamoyl-L-aspartate + H+  (cytosol)
   Genes: WP_067563482.1

8. CTP synthase (glutamine) (CTPS2), EC 6.3.4.2
   ATP + L-Glutamine + H2O + UTP → ADP + CTP + L-Glutamate + 2 H+ + Phosphate  (cytosol)
   Genes: WP_067564141.1

9. Dihydoorotic acid dehydrogenase  irreversible (DHORDi), EC 1.3.99.11
   (S)-Dihydroorotate + O2 → Hydrogen peroxide + Orotate  (cytosol)
   Genes: WP_067563471.1 and WP_067563594.1

10. Orotate phosphoribosyltransferase (ORPT), EC 2.4.2.10
   Orotidine 5'-phosphate + Diphosphate ⇌ Orotate + 5-Phospho-alpha-D-ribose 1-diphosphate  (cytosol)

11. Glutamine phosphoribosyldiphosphate amidotransferase (GLUPRT), EC 2.4.2.14
   L-Glutamine + H2O + 5-Phospho-alpha-D-ribose 1-diphosphate → L-Glutamate + Diphosphate + 5-Phospho-beta-D-ribosylamine  (cytosol)
   Genes: WP_067561161.1

12. Phosphoribosylglycinamide synthase (PRAGSr), EC 6.3.4.13
   ATP + Glycine + 5-Phospho-beta-D-ribosylamine ⇌ ADP + N1-(5-Phospho-D-ribosyl)glycinamide + H+ + Phosphate  (cytosol)
   Genes: WP_067561025.1

13. GAR transformylase-T (GART), EC 2.1.2.-
   ATP + Formate + N1-(5-Phospho-D-ribosyl)glycinamide → ADP + N2-Formyl-N1-(5-phospho-D-ribosyl)glycinamide + H+ + Phosphate  (cytosol)
   Genes: WP_067563906.1

14. IMP dehydrogenase (IMPD), EC 1.1.1.205
   H2O + IMP + Nicotinamide adenine dinucleotide → H+ + Nicotinamide adenine dinucleotide - reduced + Xanthosine 5'-phosphate  (cytosol)
   Genes: WP_067561187.1 or WP_079289886.1

15. GMP synthase (GMPS), EC 6.3.5.2
   ATP + Ammonium + Xanthosine 5'-phosphate → AMP + GMP + 2 H+ + Diphosphate  (cytosol)
   Genes: WP_067561153.1

16. Guanylate kinase  GMPdATP (GK2), EC 2.7.4.8
   DATP + GMP ⇌ DADP + GDP  (cytosol)
   Genes: WP_079290061.1

17. GMP synthase (GMPS2), EC 6.3.5.2
   ATP + L-Glutamine + H2O + Xanthosine 5'-phosphate → AMP + L-Glutamate + GMP + 2 H+ + Diphosphate  (cytosol)
   Genes: WP_067561153.1

18. Orotidine-5'-phosphate decarboxylase (OMPDC), EC 4.1.1.23
   H+ + Orotidine 5'-phosphate → CO2 + UMP  (cytosol)

19. Phosphoribosylaminoimidazole synthase (PRAIS), EC 6.3.3.1
   ATP + 2-(Formamido)-N1-(5-phospho-D-ribosyl)acetamidine → ADP + 5-amino-1-(5-phospho-D-ribosyl)imidazole + 2 H+ + Phosphate  (cytosol)
   Genes: WP_067561163.1

20. Phosphoribosylaminoimidazolesuccinocarboxamide synthase (PRASCSi), EC 6.3.2.6
   5-amino-1-(5-phospho-D-ribosyl)imidazole-4-carboxylate + L-Aspartate + ATP → (S)-2-[5-Amino-1-(5-phospho-D-ribosyl)imidazole-4-carboxamido]succinate + ADP + H+ + Phosphate  (cytosol)
   Genes: WP_079289679.1